Osmoregulated periplasmic glucan (OPG) biosynthesis in Marinicauda algicola

Class: Glycan metabolism. Proteins placed by automatic annotation (unreviewed entries).

Other members. Genes: E5163_11190 (A0A4S2GYU7)
